Isopentenyl diphosphate biosynthesis via mevalonate pathway in Etheostoma spectabile

Class: Isoprenoid biosynthesis. Proteins placed by automatic annotation (unreviewed entries).

Sub-pathway: isopentenyl diphosphate from (R)-mevalonate
Step 1 of 3: mevalonate kinase (EC 2.7.1.36). Genes: FQN60_017733 (A0A5J5DG11)
  (R)-mevalonate + ATP = (R)-5-phosphomevalonate + ADP + H(+) [RHEA:17065]
